EMBL GEMs Clostridium intestinale URNW, a genome-scale metabolic model of Clostridium intestinale URNW: subsystems with one or two reactions
The model file names no subsystems; reactions are grouped by the subsystem or pathway that their identifiers have in BiGG, VMH, KEGG or MetaCyc, so a group may be only a fragment of its pathway.

- H+ [periplasm] + 3 Hydroxyphenylacetic acid [periplasm] → H+ [cytosol] + 3 Hydroxyphenylacetic acid [cytosol]. HPA permease, encoded by WP_021802585.1.
- H+ + NADH + O2 + 3 Hydroxyphenylacetic acid → H2O + NAD+ + 3-4-Dihydroxyphenylacetate in the cytosol. HPA monooxygenase (EC 1.14.14.9), no gene assigned.
Subsystem: Aromatic Acid Breakdown

- CoA + 3-Oxoadipyl-CoA → Acetyl-CoA + Succinyl-CoA in the cytosol. 3-oxoadipyl-CoA thiolase (EC 2.3.1.174), encoded by WP_021800477.1.
Subsystem: Benzoate degradation

- 5-Carboxymethyl-2-hydroxymuconate → 5-Carboxy-2-oxohept-3-enedioate in the cytosol. 5 carboxymethyl 2 hydroxymuconate delta isomerase (EC 5.3.3.10), no gene assigned.
Subsystem: Tyrosine metabolism

- Crotonoyl-CoA + H+ + NADH → Butanoyl-CoA + NAD+ in the cytosol. Acyl-CoA dehydrogenase (butanoyl-CoA) (EC 1.3.99.2), encoded by WP_021800321.1.
- H+ + Trans-Hex-2-enoyl-CoA + NADH → Hexanoyl-CoA (n-C6:0CoA) + NAD+ in the cytosol. Acyl-CoA dehydrogenase (hexanoyl-CoA) (EC 1.3.1.44), encoded by WP_021800321.1.
Subsystem: Fatty Acid Degradation

- Acyl carrier protein + H2O → Apoprotein + H+ + Pantetheine 4'-phosphate in the cytosol. [acyl-carrier-protein] phosphodiesterase (EC 3.1.4.14), encoded by WP_021803824.1.
Subsystem: Vitamins & Cofactor Biosynthesis

- Acetyl phosphate + H2O → Acetate + H+ + Phosphate in the cytosol. Acylphosphatase (2) (EC 3.6.1.7), encoded by WP_021801257.1.
Subsystem: Pyruvate Met

- ATP + Deoxycytidine → ADP + DCMP + H+ in the cytosol. Deoxycytidine kinase (EC 2.7.1.145, 2.7.1.213, 2.7.1.74), encoded by WP_084765190.1.
- 2 H2O + O2 + Urate → Allantoin + CO2 + Hydrogen peroxide in the cytosol. Uricase (EC 1.7.3.3), no gene assigned.
Subsystem: Nucleotides and nucleic acids

- 5-amino-1-(5-phospho-D-ribosyl)imidazole + CO2 ⇌ 5-amino-1-(5-phospho-D-ribosyl)imidazole-4-carboxylate + H+ in the cytosol. Phosphoribosylaminoimidazole carboxylase (EC 4.1.1.21), encoded by WP_021803433.1 and WP_021803434.1.
Subsystem: IMP Biosynthesis

- D-Glyceraldehyde + H+ + NADPH → Glycerol + NADP+ in the cytosol. Alcohol dehydrogenase  glycerol  NADP (EC 1.1.1.72), encoded by WP_021801182.1 or WP_021803401.1.
- ATP + Dihydroxyacetone → ADP + Dihydroxyacetone phosphate + H+ in the cytosol. Dihydroxyacetone kinase (EC 2.7.1.29), encoded by WP_021802496.1.
Subsystem: Glycerolipid metabolism

- H+ + NADH + Propanal ⇌ NAD+ + 1-Propanol in the cytosol. Alcohol dehydrogenase Propanal (EC 1.1.1.202), encoded by WP_084765028.1.
- CoA + NAD+ + Propanal ⇌ H+ + NADH + Propanoyl-CoA in the cytosol. Methylmalonate-semialdehyde dehydrogenase (propanol) (EC 1.2.1.87), encoded by WP_021800766.1 or WP_021800775.1.
Subsystem: 1 2 Propanediol Catabolism

- L-Arginine + H2O → Ornithine + Urea in the cytosol. Arginase (EC 3.5.3.1), encoded by WP_021802361.1.
Subsystem: Urea cycle/amino group metabolism

- Betaine aldehyde + H2O + NAD+ → Glycine betaine + 2 H+ + NADH in the cytosol. Betaine-aldehyde dehydrogenase (EC 1.2.1.8), encoded by WP_021803569.1.
- Hydrogen sulfide + L-Serine → L-Cysteine + H2O in the cytosol. L-cysteine (EC 4.2.1.22), encoded by WP_021800600.1.
Subsystem: Glycine, serine and threonine metabolism

- Betaine aldehyde + H2O + NADP+ → Glycine betaine + 2 H+ + NADPH in the cytosol. Betaine-aldehyde dehydrogenase (EC 1.2.1.8), encoded by WP_021803569.1.
Subsystem: Alternate Carbon and Nitrogen source, Amines and Polyamines Metabolism

- Choline + FAD → Betaine aldehyde + FADH2 in the cytosol. Choline dehydrogenase  FAD dependent (EC 1.1.99.1), encoded by WP_021802681.1.
Subsystem: Other function

- 2 H2O + Cyanophycin (multi-Larginyl-poli [L--aspartic acid]) polimer (n+2) → L-Arginine + L-Aspartate + Cyanophycin (multi-Larginyl-poli [L--aspartic acid]) polimer (n) in the cytosol. Cyanophycinase, encoded by WP_021800457.1.
- L-Arginine + L-Aspartate + 2 ATP + Cyanophycin (multi-Larginyl-poli [L--aspartic acid]) polimer (n) → 2 ADP + 2 H+ + 2 Phosphate + Cyanophycin (multi-Larginyl-poli [L--aspartic acid]) polimer (n+2) in the cytosol. Cyanophycin sinthetase, encoded by WP_021800458.1.
Subsystem: cyanophycin metabolism

- ATP + Deoxyadenosine → ADP + DAMP + H+ in the cytosol. Deoxyadenosine kinase (EC 2.7.1.76), encoded by WP_084765190.1.
- ATP + IDP → ADP + ITP in the cytosol. Nucleoside diphosphate kinase  ATPIDP (EC 2.7.4.6), encoded by WP_034856681.1.
Subsystem: Purine metabolism

- Dihydroneopterin → Glycolaldehyde + 2 Amino 4 hydroxy 6 hydroxymethyl 7 8 dihydropteridine in the cytosol. Dihydroneopterin aldolase, encoded by WP_021802819.1.
Subsystem: Folate biosynthesis

- CoA + 2 H2O + 1,2-Dihydroxy-1,2-dihydrophenylacetyl-CoA → (3S)-3-Hydroxyadipyl-CoA + Acetyl-CoA + H+ + H2 in the cytosol. 1,2-Dihydroxy-1,2-dihydrophenylacetyl-CoA Hydratase/Isomerase/Ketothiolase complex, no gene assigned.
Subsystem: Phenylacetyl-CoA pathway

- GTP + 3 H2O → Formate + 2 H+ + Diphosphate + 2 5 Diamino 6 hydroxy 4 5 phosphoribosylamino pyrimidine in the cytosol. GTP cyclohydrolase II, no gene assigned.
- H+ + H2O + 2 5 Diamino 6 hydroxy 4 5 phosphoribosylamino pyrimidine → 5-Amino-6-(5'-phosphoribosylamino)uracil + Ammonium in the cytosol. Diaminohydroxyphosphoribosylaminopyrimidine deaminase, encoded by WP_021804205.1.
Subsystem: Riboflavin metabolism

- 3-Dehydroshikimate → H2O + 3,4-Dihydroxybenzoate in the cytosol. Dehydroshikimate dehydratase (EC 4.2.1.118), no gene assigned.
Subsystem: Aromatic Compounds Degradation, B Ketoadipate pathway

- D-Fructose 1-phosphate ⇌ Dihydroxyacetone phosphate + D-Glyceraldehyde in the cytosol. D Fructose 1 phosphate D glyceraldehyde 3 phosphate lyase (EC 4.1.2.13), encoded by WP_021801556.1 or WP_034855931.1.
- NAD+ + D-Sorbitol → D-Fructose + H+ + NADH in the cytosol. D sorbitol dehydrogenase  D fructose producing (EC 1.1.1.15), encoded by WP_021803552.1 or WP_021803678.1.
Subsystem: Fructose and mannose metabolism

- O2 + Taurine + Flavin mononucleotide reduced → FMN + H+ + H2O + Sulfite + Aminoacetaldehyde in the cytosol. FMN dependent monooxygenase  taurine, no gene assigned.
Subsystem: Phosphate and sulfur

- Glycolate + O2 → Glyoxylate + Hydrogen peroxide in the cytosol. Glycolate oxidase (EC 1.1.3.15), encoded by WP_021800507.1.
Subsystem: Glyoxylate and dicarboxylate metabolism

- 2 Reduced glutathione + Hydrogen peroxide → Oxidized glutathione + 2 H2O in the cytosol. Glutathione peridoxase (EC 1.11.1.9), encoded by WP_021803822.1 or WP_021804134.1.
Subsystem: Glutathione metabolism

- 2 H+ + NADH + Hydroxylamine → H2O + NAD+ + Ammonium in the cytosol. Hydroxylamine reductase (EC 1.7.99.1), encoded by WP_021801948.1 or WP_021803411.1.
Subsystem: Nitrite metabolism

- Acetyl-CoA + 20 H+ + 7 Malonyl-CoA + 14 NADPH → 7 CO2 + 8 CoA + 6 H2O + Hexadecanoate (n-C16:0) + 14 NADP+ in the cytosol. B-ketoacyl synthetase (palmitate, n-C16:0) (EC 2.3.1.85), encoded by WP_021802026.1 and WP_021802406.1.
Subsystem: Fatty acid elongation

- H+ + NADPH + 0.5 O2 → H2O + NADP+ in the cytosol. Mehler reaction (EC 1.6.3.2), encoded by WP_021803559.1.
Subsystem: Photosynthesis

- H+ + Nicotinate + 5-Phospho-alpha-D-ribose 1-diphosphate → Nicotinate D-ribonucleotide + Diphosphate in the cytosol. NAPRTase (EC 2.4.2.11), encoded by WP_021802867.1.
Subsystem: Nicotinate and nicotinamide metabolism

- H+ + Ammonia ⇌ Ammonium in the cytosol. Ammomnium proton dissociation, spontaneous (no gene).
Subsystem: Other

- ATP + H2O → ADP + H+ + Phosphate in the cytosol. Nucleoside-triphosphatase (ATP) (EC 3.6.4.9), encoded by WP_021801000.1 or WP_021802150.1 or WP_021803180.1.
- ATP + H2O → ADP + H+ + Phosphate in the cytosol. ATP maintenance requirement (EC 3.6.1.15, 3.6.1.3, 3.6.1.5), spontaneous (no gene).
Subsystem: Biomass and maintenance functions

- 5 H+ + Nitrite + 2 Ferredoxin (reduced form 4:2) → H2O + 2 Ferredoxin (oxidized form 4:2) + Hydroxylamine in the cytosol. Nitrite Reductase (hydroxylamine forming), encoded by WP_021804177.1 and WP_021804178.1 and WP_021804179.1.
Subsystem: Nitrate Reduction Pathway

- H2 + O2 + Phenylacetyl-CoA → 1,2-Dihydroxy-1,2-dihydrophenylacetyl-CoA in the cytosol. Phenylacetyl-CoA oxygenase/reductase, no gene assigned.
Subsystem: Phenylalanine metabolism

- ATP + Diphosphate → ADP + Inorganic triphosphate in the cytosol. Polyphosphate kinase, encoded by WP_021804263.1.
Subsystem: Respiration

- H2O + Raffinose → D-Fructose + Melibiose in the cytosol. Raffinose hydrolyzing enzyme (EC 3.2.1.26), encoded by WP_021800790.1 or WP_021803154.1.
Subsystem: Raffinose Metabolism

- H2O + Raffinose → D-Fructose + Melibiose in the periplasm. Raffinose hydrolase (EC 3.2.1.26), encoded by WP_021803154.1.
Subsystem: Alternate Carbon source

- ATP + H+ + Sulfate → Adenosine 5'-phosphosulfate + Diphosphate in the cytosol. Sulfate adenylyltransferase (EC 2.7.7.4), encoded by WP_021803899.1 and WP_034856400.1.
Subsystem: Nucleotides

- H+ [extracellular space] + D-Sorbitol [extracellular space] → H+ [cytosol] + D-Sorbitol [cytosol]. D sorbitol transport in via proton symport, no gene assigned.
Subsystem: Secondary transporters

- D-Fructose 6-phosphate + UDPglucose → H+ + Sucrose 6-phosphate + UDP in the cytosol. Sucrose phosphate synthase (EC 2.4.1.14), encoded by WP_021800445.1.
Subsystem: Glycogen and sucrose metabolism

- Pyruvate + L-Serine ⇌ L-Alanine + Hydroxypyruvate in the cytosol. Serine-pyruvate aminotransferase (EC 2.6.1.51), no gene assigned.
Subsystem: Alanine, aspartate and glutamate metabolism

- 8 H+ + Sulfite + 6 Reduced ferredoxin → 3 H2O + Hydrogen sulfide + 6 Oxidized ferredoxin in the cytosol. Ferredoxin-sulfite reductase (EC 1.8.7.1), no gene assigned.
Subsystem: Sulfur Cysteine and methionine metabolism

- Hydrogen peroxide + Reduced thioredoxin → 2 H2O + Oxidized thioredoxin in the cytosol. Hydrogen peroxide reductase (thioredoxin) (EC 1.11.1.16), encoded by WP_021800208.1 and WP_021803670.1.
Subsystem: Cofactor and Prosthetic Group Metabolism

- L-Allo-threonine → Acetaldehyde + Glycine in the cytosol. L-allo-Threonine Aldolase (EC 4.1.2.5), encoded by WP_021804123.1.
- L-Threonine → Acetaldehyde + Glycine in the cytosol. Threonine aldolase (EC 4.1.2.5), encoded by WP_021804123.1.
Subsystem: Glycine, serine, alanine, and threonine metabolism

- ATP [cytosol] + H2O [cytosol] + L-Threonine [extracellular space] → ADP [cytosol] + H+ [cytosol] + Phosphate [cytosol] + L-Threonine [cytosol]. L-threonine transport via ABC system, encoded by WP_021802827.1 and WP_021802828.1 and WP_021802829.1 and WP_021802830.1 and WP_021802831.1.
Subsystem: ATP-driven transport

- H2O + Thiamin → 4-Amino-5-hydroxymethyl-2-methylpyrimidine + 4-Methyl-5-(2-hydroxyethyl)-thiazole + H+ in the cytosol. Thiaminase (EC 3.5.99.2), encoded by WP_021802032.1.
Subsystem: Thiamine metabolism

- 2-Oxoglutarate + L-Tryptophan ⇌ L-Glutamate + Indolepyruvate in the cytosol. Tryptophan transaminase (EC 2.6.1.27), encoded by WP_021800815.1 or WP_021804098.1.
Subsystem: Tryptophan metabolism

- H2O + UDP-N-acetyl-D-glucosamine → N-Acetyl-D-mannosamine + H+ + UDP in the cytosol. UDP-N-acetyl-D-glucosamine 2-epimerase (Hydrolysis) (EC 5.1.3.7), encoded by WP_021800476.1.
Subsystem: Aminosugar metabolism